MapMan bin: Protein biosynthesis > organelle machinery > mitochondrial ribosome
Species: Lolium perenne
Database: MapMan bin assignment (PLAZA 5.0)
Identifier: 17.7.1
Parent bin: Protein biosynthesis > organelle machinery
Child terms with annotated genes: Protein biosynthesis > organelle machinery > mitochondrial ribosome > large ribosomal subunit proteome (38); Protein biosynthesis > organelle machinery > mitochondrial ribosome > small ribosomal subunit proteome (18); Protein biosynthesis > organelle machinery > mitochondrial ribosome > mitochondrial ribosome-associated proteins (3)

Protein biosynthesis > organelle machinery > mitochondrial ribosome > large ribosomal subunit proteome (38):
- V3.Lp_chr1_0G15020
- V3.Lp_chr1_0G17908
- V3.Lp_chr1_0G17982
- V3.Lp_chr1_0G2704
- V3.Lp_chr1_0G3338
- V3.Lp_chr2_0G106
- V3.Lp_chr2_0G1164
- V3.Lp_chr2_0G14062
- V3.Lp_chr2_0G20826
- V3.Lp_chr2_0G24016
- V3.Lp_chr2_0G4474
- V3.Lp_chr2_0G4494
- V3.Lp_chr2_0G7356
- V3.Lp_chr3_0G14316
- V3.Lp_chr3_0G19784
- V3.Lp_chr3_0G26040
- V3.Lp_chr3_0G9748
- V3.Lp_chr3_0G9926
- V3.Lp_chr4_0G12388
- V3.Lp_chr4_0G15128
- V3.Lp_chr4_0G18156
- V3.Lp_chr4_0G19490
- V3.Lp_chr4_0G25886
- V3.Lp_chr4_0G2902
- V3.Lp_chr4_0G5950
- V3.Lp_chr4_0G6472
- V3.Lp_chr4_0G6474
- V3.Lp_chr4_0G7638
- V3.Lp_chr5_0G2562
- V3.Lp_chr5_0G4962
- V3.Lp_chr6_0G13190
- V3.Lp_chr6_0G16572
- V3.Lp_chr6_0G6374
- V3.Lp_chr7_0.1G402
- V3.Lp_chr7_0.1G7786
- V3.Lp_chr7_0.1G8514
- V3.Lp_chr7_0.1G94
- V3.Lp_chr7_0.1G9604

Protein biosynthesis > organelle machinery > mitochondrial ribosome > small ribosomal subunit proteome (18):
- V3.Lp_chr1_0G9386
- V3.Lp_chr2_0G12962
- V3.Lp_chr2_0G12964
- V3.Lp_chr2_0G3270
- V3.Lp_chr2_0G8520
- V3.Lp_chr3_0G7118
- V3.Lp_chr4_0G16214
- V3.Lp_chr4_0G18546
- V3.Lp_chr4_0G20344
- V3.Lp_chr5_0G15844
- V3.Lp_chr6_0G14720
- V3.Lp_chr6_0G18960
- V3.Lp_chr6_0G18962
- V3.Lp_chr6_0G19136
- V3.Lp_chr6_0G2260
- V3.Lp_chr6_0G50
- V3.Lp_chr6_0G5772
- V3.Lp_scaffold_821G12

Protein biosynthesis > organelle machinery > mitochondrial ribosome > mitochondrial ribosome-associated proteins (3):
- V3.Lp_chr2_0G5384
- V3.Lp_chr3_0G19042
- V3.Lp_chr4_0G2402
